tetrapyrrole synthesis > GSA;amino acid metabolism > degradation > glutamate family > arginine;amino acid metabolism > synthesis > glutamate family
Chlamydomonas reinhardtii, MapMan bin assignment (MapMan 3, JGI v5.5)

Parent bin: tetrapyrrole synthesis > GSA;amino acid metabolism > degradation > glutamate family > arginine;amino acid metabolism > synthesis
Child terms with annotated genes: tetrapyrrole synthesis > GSA;amino acid metabolism > degradation > glutamate family > arginine;amino acid metabolism > synthesis > glutamate family > proline (1)

tetrapyrrole synthesis > GSA;amino acid metabolism > degradation > glutamate family > arginine;amino acid metabolism > synthesis > glutamate family > proline (1):
- CHLRE_11g474800v5 (uncharacterized protein)
